EMBL GEMs Chryseobacterium frigidisoli DSM 26000: NAD Metabolism
Organism: Chryseobacterium frigidisoli DSM 26000
5 reactions and 5 genes.
The model file names no subsystems; reactions are grouped by the subsystem or pathway that their identifiers have in BiGG, VMH, KEGG or MetaCyc, so a group may be only a fragment of its pathway.

1. Nicotinate-mononucleotide adenylyltransferase, EC 6.3.5.1
   ATP + Deamino-NAD+ + L-Glutamine + H2O => AMP + L-Glutamate + H+ + NAD+ + Diphosphate  (cytosol)
   Genes: WP_090079453.1

2. Nicotinamide ribonucleotide phosphohydrolase, EC 3.1.3.5
   H2O + NMN => Phosphate + N Ribosylnicotinamide C11H15N2O5  (cytosol)
   Genes: WP_090079305.1 or WP_090079624.1 or WP_090080324.1

3. Purine nucleoside phosphorylase, EC 2.4.2.1
   Phosphate + N Ribosylnicotinamide C11H15N2O5 <=> H+ + Nicotinamide + Alpha-D-Ribose 1-phosphate  (cytosol)
   Genes: WP_090078134.1

4. Nicotinate D-ribonucleotide synthase (ATP), EC 2.7.1.173
   ATP + Nicotinate D-ribonucleoside => ADP + H+ + Nicotinate D-ribonucleotide  (cytosol)
   Genes: WP_090079305.1 or WP_090079624.1

5. 5'-nucleotidase, EC 3.1.3.5
   H2O + Nicotinate D-ribonucleotide => Phosphate + Nicotinate D-ribonucleoside  (cytosol)
   Genes: WP_090079305.1 or WP_090080324.1

Genes: WP_090079453.1, WP_090079305.1, WP_090079624.1, WP_090080324.1, WP_090078134.1